Myo-inositol biosynthesis in Marmota marmota marmota

Class: Polyol metabolism. Proteins placed by automatic annotation (unreviewed entries).

Sub-pathway: myo-inositol from D-glucose 6-phosphate
Step 1 of 2: inositol-3-phosphate synthase (EC 5.5.1.4). Genes: ISYNA1 (A0A8C6EMW5)
  D-glucose 6-phosphate = 1D-myo-inositol 3-phosphate [RHEA:10716]
Step 2 of 2: inositol-phosphate phosphatase (EC 3.1.3.25). Genes: IMPA2 (A0A8C6A4K6)
  a myo-inositol phosphate + H2O = myo-inositol + phosphate [RHEA:24056]
Step 2 of 2: inositol-phosphate phosphatase (EC 3.1.3.25); D-galactose 1-phosphate phosphatase (EC 3.1.3.94). Genes: IMPA1 (A0A8C5Z0N1)
  a myo-inositol phosphate + H2O = myo-inositol + phosphate [RHEA:24056]
  alpha-D-galactose 1-phosphate + H2O = D-galactose + phosphate [RHEA:29315]
  1D-myo-inositol 5-phosphate + H2O = myo-inositol + phosphate [RHEA:44156]
  1D-myo-inositol 2-phosphate + H2O = myo-inositol + phosphate [RHEA:44152]
  adenosine 2'-phosphate + H2O = adenosine + phosphate [RHEA:37343]
  1D-myo-inositol 1-phosphate + H2O = myo-inositol + phosphate [RHEA:27670]
  1D-myo-inositol 3-phosphate + H2O = myo-inositol + phosphate [RHEA:30739]
  1D-myo-inositol 6-phosphate + H2O = myo-inositol + phosphate [RHEA:44160]
  alpha-D-glucose 1-phosphate + H2O = D-glucose + phosphate [RHEA:19933]
  1D-myo-inositol 4-phosphate + H2O = myo-inositol + phosphate [RHEA:30735]
  glycerol 2-phosphate + H2O = glycerol + phosphate [RHEA:13105]
  D-glucose 6-phosphate + H2O = D-glucose + phosphate [RHEA:16689]
  scyllo-inositol 1-phosphate + H2O = scyllo-inositol + phosphate [RHEA:82131]
  beta-D-fructose 1-phosphate + H2O = D-fructose + phosphate [RHEA:35603]
